Glycogen biosynthesis in Sphingomonas jeddahensis

Class: Glycan biosynthesis. Proteins placed by automatic annotation (unreviewed entries).

Member: glucose-1-phosphate adenylyltransferase (EC 2.7.7.27). Genes: glgC (SPHI_01440, A0A1V2EZD1)
  alpha-D-glucose 1-phosphate + ATP + H(+) = ADP-alpha-D-glucose + diphosphate [RHEA:12120]
Member: starch synthase (EC 2.4.1.21). Genes: glgA1 (SPHI_01450, A0A1V2EYF5)
  [(1->4)-alpha-D-glucosyl](n) + ADP-alpha-D-glucose = [(1->4)-alpha-D-glucosyl](n+1) + ADP + H(+) [RHEA:18189]
Other members. Genes: glgB (SPHI_01430, A0A1V2EYB8)
